Organism: Mus musculus (translated from human by orthology)
Evidence: text mining, prediction, high-throughput screens or automatic expansion of pathway diagrams; not curated as such by hand

Text-mined or predicted regulation:
- Transcription factors without a cited paper, each regulates transcription of [this gene product]: Cebpa [PAZAR, DoRothEA confidence D]

Target: Jmjd7
Identifier: P0C872
Protein name: Bifunctional peptidase and (3S)-lysyl hydroxylase Jmjd7